L-histidine degradation into L-glutamate in Paracidovorax konjaci

Class: Amino-acid degradation. Proteins placed by automatic annotation (unreviewed entries).

Sub-pathway: N-formimidoyl-L-glutamate from L-histidine
Step 1 of 3: histidine ammonia-lyase (EC 4.3.1.3). Genes: hutH (SAMN04489710_103197, A0A1I1TGV7)
  L-histidine = trans-urocanate + NH4(+) [RHEA:21232]
Step 2 of 3: urocanate hydratase (EC 4.2.1.49). Genes: hutU (SAMN04489710_103196, A0A1I1T814)
  4-imidazolone-5-propanoate = trans-urocanate + H2O [RHEA:13101]
Step 3 of 3: imidazolonepropionase (EC 3.5.2.7). Genes: hutI (SAMN04489710_103194, A0A1I1T7X9)
  4-imidazolone-5-propanoate + H2O = N-formimidoyl-L-glutamate [RHEA:23660]
